EMBL GEMs Corynebacterium epidermidicanis DSM 45586: Murein Biosynthesis
Organism: Corynebacterium epidermidicanis DSM 45586
3 reactions and 3 genes.
The model file names no subsystems; reactions are grouped by the subsystem or pathway that their identifiers have in BiGG, VMH, KEGG or MetaCyc, so a group may be only a fragment of its pathway.

1. Murein D,D-carboxypeptidase (murein5p4p) (periplasm), EC 3.4.16.4
   H2O + Two linked disacharide pentapeptide and tetrapeptide murein units (uncrosslinked, middle of chain) → D-Alanine + Two linked disacharide tetrapeptide murein units (uncrosslinked, middle of chain)  (periplasm)
   Genes: WP_047241526.1

2. Murein polymerizing transglycosylase
   2 Undecaprenyl-diphospho-N-acetylmuramoyl-(N-acetylglucosamine)-L-ala-D-glu-meso-2,6-diaminopimeloyl-D-ala-D-ala [cytosol] → 2 H+ [cytosol] + 2 Undecaprenyl diphosphate [cytosol] + Two linked disacharide pentapeptide murein units (uncrosslinked, middle of chain) [periplasm]
   Genes: WP_047241107.1

3. Murein crosslinking transpeptidase 1A:(A2pm->D-ala) (periplasm)
   Two linked disacharide pentapeptide murein units (uncrosslinked, middle of chain) → D-Alanine + Two disacharide linked murein units, pentapeptide crosslinked tetrapeptide (A2pm->D-ala) (middle of chain)  (periplasm)
   Genes: WP_047239262.1

Genes: WP_047239262.1, WP_047241526.1, WP_047241107.1